Organism: Avena sativa

Inferred computationally, by protein orthology, from the curated rice pathway; names of forms and residue numbers follow that pathway's proteins.

Steps in order:

Step 1: L-canaline+carbamoyl-phosphate->O-ureidohomoserine+phosphate
Equation: L-canaline + CAP → O-ureidohomoserine + Pi
Location: cytosol
Catalysed by: Ornithine carbamoyltransferase, ornithine carbamoyltransferase activity (EC 2.1.3.3)
Where:
  CAP = carbamoyl phosphate(2-)
  Ornithine carbamoyltransferase = any of AVESA.00001b.r3.6Ag0003291, Homologues of ornithine carbamoyltransferase (LOC_OS02G47590)
  Homologues of ornithine carbamoyltransferase (LOC_OS02G47590) = any of AVESA.00001b.r3.6Ag0001088, AVESA.00001b.r3.6Cg0003064, AVESA.00001b.r3.6Dg0000775
Leads to: step 2

Step 2: O-ureidohomoserine+L-aspartate+ATP->canavaninosuccinate+AMP+diphosphate
Equation: O-ureidohomoserine + L-Asp + ATP → canavaninosuccinate + AMP + PPi
Location: cytosol
Catalysed by: Homologues of argininosuccinate synthase (LOC_OS12G13320.1), argininosuccinate synthase activity (EC 6.3.4.5)
Where:
  L-Asp = L-aspartate(1-)
  Homologues of argininosuccinate synthase (LOC_OS12G13320.1) = any of AVESA.00001b.r3.1Ag0001212, AVESA.00001b.r3.1Dg0001225, AVESA.00001b.r3.1Ag0002729

Participating genes (7): AVESA.00001b.r3.1Ag0001212, AVESA.00001b.r3.1Ag0002729, AVESA.00001b.r3.1Dg0001225, AVESA.00001b.r3.6Ag0001088, AVESA.00001b.r3.6Ag0003291, AVESA.00001b.r3.6Cg0003064, AVESA.00001b.r3.6Dg0000775

Pathway: Canavanine biosynthesis
Plant Reactome R-ASA-1119444; GO: amino acid biosynthetic process (GO:0008652)

Parent pathway: Amino acid biosynthesis